# Protein biosynthesis > ribosome biogenesis > large ribosomal subunit (LSU) > LSU processome > pre-60S ribosomal subunit nuclear assembly > PES-BOP1-WDR12 (PeBoW) complex > component WDR12

Organism: Ceratophyllum demersum
Source: MapMan bin assignment (PLAZA 5.0)

Genes assigned to this bin (1):
- CDE02G3404

Identifier: 17.1.2.2.1.10.3
Parent bin: Protein biosynthesis > ribosome biogenesis > large ribosomal subunit (LSU) > LSU processome > pre-60S ribosomal subunit nuclear assembly > PES-BOP1-WDR12 (PeBoW) complex
